Organism: Sphingomonas gei. Proteins placed by automatic annotation (unreviewed entries).

Member: thymidylate synthase (EC 2.1.1.45). Genes: thyA (E5A73_12965, A0A4S1XA25)
  dUMP + (6R)-5,10-methylene-5,6,7,8-tetrahydrofolate = 7,8-dihydrofolate + dTMP [RHEA:12104]
Member: thymidylate synthase (FAD) (EC 2.1.1.148). Genes: thyX (E5A73_06105, A0A4S1XEM1)
  dUMP + (6R)-5,10-methylene-5,6,7,8-tetrahydrofolate + NADPH + H(+) = dTMP + (6S)-5,6,7,8-tetrahydrofolate + NADP(+) [RHEA:29043]

Pathway: dTTP biosynthesis (pyrimidine metabolism) in Sphingomonas gei.
